Glycine cleavage in Massilia antarctica P8398

Genome GCF_015689335.1 (Betaproteobacteria); 5 of 5 orthologous groups present.

- GcvP1, Glycine cleavage system protein P (pyridoxal-binding), N-terminal domain (COG0403; EC 1.4.4.2): IV454_RS26935 (WP_206088665.1, 965 aa)
  N(6)-[(R)-lipoyl]-L-lysyl-[glycine-cleavage complex H protein] + glycine + H(+) = N(6)-[(R)-S(8)-aminomethyldihydrolipoyl]-L-lysyl-[glycine-cleavage complex H protein] + CO2
- GcvP2, Glycine cleavage system protein P (pyridoxal-binding), C-terminal domain (COG1003; EC 1.4.4.2): IV454_RS26935 (WP_206088665.1, 965 aa)
  N(6)-[(R)-lipoyl]-L-lysyl-[glycine-cleavage complex H protein] + glycine + H(+) = N(6)-[(R)-S(8)-aminomethyldihydrolipoyl]-L-lysyl-[glycine-cleavage complex H protein] + CO2
- GcvT, Glycine cleavage system protein T (aminomethyltransferase) (COG0404; EC 2.1.2.10): IV454_RS26925 (WP_206088664.1, 372 aa)
  N(6)-[(R)-S(8)-aminomethyldihydrolipoyl]-L-lysyl-[protein] + (6S)-5,6,7,8-tetrahydrofolate = N(6)-[(R)-dihydrolipoyl]-L-lysyl-[protein] + (6R)-5,10-methylene-5,6,7,8-tetrahydrofolate + NH4(+)
- GcvH, Glycine cleavage system protein H (lipoate-binding) (COG0509): IV454_RS26930 (WP_054262937.1, 126 aa)
- Lpd, Dihydrolipoyl dehydrogenase (COG1249; EC 1.8.1.4): IV454_RS01630 (WP_206089896.1, 601 aa), IV454_RS06795 (WP_206090845.1, 480 aa), IV454_RS31320 (WP_206089467.1, 477 aa), IV454_RS31610 (WP_206089511.1, 435 aa)
  N(6)-[(R)-dihydrolipoyl]-L-lysyl-[protein] + NAD(+) = N(6)-[(R)-lipoyl]-L-lysyl-[protein] + NADH + H(+)
